Oxidoreductases: acting on other nitrogenous compounds as donors (EC 1.7) in the metabolic network rhea_GEOMG of Geobacter metallireducens (strain ATCC 53774 / DSM 7210 / GS-15)

- hydroxylamine reductase: AH2 + hydroxylamine <=> A + NH4(+) + H2O [generic compartment 1]. Genes: Gmet_2834. EC 1.7.99.1
